Organism: Ferruginivarius sediminum. Proteins placed by automatic annotation (unreviewed entries).

Sub-pathway: L-glutamate from L-proline
Step 2 of 2: L-glutamate gamma-semialdehyde dehydrogenase (EC 1.2.1.88); proline dehydrogenase (EC 1.5.5.2). Genes: DRB17_00415 (A0A369TEF3)
  L-glutamate 5-semialdehyde + NAD(+) + H2O = L-glutamate + NADH + 2 H(+) [RHEA:30235]
  L-proline + a quinone = (S)-1-pyrroline-5-carboxylate + a quinol + H(+) [RHEA:23784]

Pathway: L-proline degradation into L-glutamate (amino-acid degradation) in Ferruginivarius sediminum.
